One subsystem of EMBL GEMs Roseovarius nubinhibens ISM, a genome-scale metabolic model of Roseovarius nubinhibens ISM: 11 reactions and 5 genes.
The model file names no subsystems; reactions are grouped by the subsystem or pathway that their identifiers have in BiGG, VMH, KEGG or MetaCyc, so a group may be only a fragment of its pathway.

1. Benzaldehyde dehydrogenase, EC 1.2.1.29
   H2O + NAD+ + Benzaldehyde → 2 H+ + NADH + Benzoate  (cytosol)
   Genes: WP_040618036.1

2. Benzoate CoA ligase, EC 6.2.1.25
   ATP + CoA + 4 H+ + Benzoate → AMP + Diphosphate + Benzoyl-CoA  (cytosol)
   Genes: WP_009812843.1

3. Benzoylsuccinyl-CoA thiolase
   CoA + 4 H+ + O-Succinylbenzoyl-CoA ⇌ Succinyl-CoA + Benzoyl-CoA  (cytosol)

4. Benzylsuccinate CoA-transferase, EC 2.8.3.15
   Succinyl-CoA + Benzylsuccinate ⇌ Succinate + Benzylsuccinyl-CoA  (cytosol)

5. Benzylsuccinyl-CoA dehydrogenase
   FADH2 + E-Phenylitaconyl-CoA → FAD + Benzylsuccinyl-CoA  (cytosol)

6. Benzylsuccinate synthase, EC 4.1.99.11
   Fumarate + Toluene ⇌ Benzylsuccinate  (cytosol)

7. Phenylitaconyl-CoA hydratase, EC 4.2.1.-
   H2O + E-Phenylitaconyl-CoA ⇌ (Hydroxymethylphenyl)succinyl-CoA  (cytosol)

8. 2-[hydroxy(phenyl)methyl]-succinyl-CoA dehydrogenase
   NAD+ + (Hydroxymethylphenyl)succinyl-CoA ⇌ H+ + NADH + O-Succinylbenzoyl-CoA  (cytosol)

9. VNDH 2, EC 1.2.1.64
   H2O + NAD+ + 4-Hydroxybenzaldehyde → 4-Hydroxybenzoate + 2 H+ + NADH  (cytosol)
   Genes: WP_040618036.1

10. 4-hydroxybenzoate--coenzyme A ligase, EC 6.2.1.27
   4-Hydroxybenzoate + ATP + CoA → AMP + Diphosphate + 4 hydroxybenoyl CoA  (cytosol)
   Genes: WP_009812843.1

11. 4-hydroxybenzoylCoA reducatse
   6 H+ + 4 hydroxybenoyl CoA + Ferredoxin (reduced form 4:2) → H2O + Benzoyl-CoA + Ferredoxin (oxidized form 4:2)  (cytosol)
   Genes: WP_009814905.1 and WP_009814906.1 and WP_009814985.1

Subsystem: Aromatic Compound degradation